# VEGF signaling pathway - Megalobrama amblycephala (Wuchang bream)
KEGG pathway mamb04370
Organism: Megalobrama amblycephala (Wuchang bream) (Eukaryotes > Animals > Fishes > Cypriniformes)
Genes are placed on KEGG's reference pathway by orthology. The organism may not use every step.
Class: Environmental Information Processing > Signal transduction

There is now much evidence that VEGFR-2 is the major mediator of VEGF-driven responses in endothelial cells and it is considered to be a crucial signal transducer in both physiologic and pathologic angiogenesis. The binding of VEGF to VEGFR-2 leads to a cascade of different signaling pathways, resulting in the up-regulation of genes involved in mediating the proliferation and migration of endothelial cells and promoting their survival and vascular permeability. For example, the binding of VEGF to VEGFR-2 leads to dimerization of the receptor, followed by intracellular activation of the PLCgamma;PKC-Raf kinase-MEK-mitogen-activated protein kinase (MAPK) pathway and subsequent initiation of DNA synthesis and cell growth, whereas activation of the phosphatidylinositol 3' -kinase (PI3K)-Akt pathway leads to increased endothelial-cell survival. Activation of PI3K, FAK, and p38 MAPK is implicated in cell migration signaling.

Interactions and regulation (reference wiring, genes placed by orthology)
  Key: -> activation, -| inhibition, => induced expression, =| repressed expression, --- binding, -+- dissociation, ..> indirect effect, -/- lost interaction, ... state change.
  vegfaa/vegfab -> kdr
  kdr -> si:ch73-109i22.2; plcg1/plcg2; shc2; ptk2ab/ptk2aa; pxnb/pxna; cdc42l2/cdc42l/cdc42; pik3cb group (pik3cb, pik3ca, pik3cd, pik3r3b, pik3r1, pik3r2, pik3r3a, zgc:158659); src
  plcg1/plcg2 -> ppp3ccb group (ppp3ccb, ppp3cb, ppp3ca, ppp3cca, ppp3r1b, ppp3r1a, 125265608 [PPP3C]); pla2g4ab group (pla2g4ab, pla2g4aa, pla2g4f.2, pla2g4f.1, 125261869 [PLA2G4], 125261870 [PLA2G4], 125262001 [PLA2G4], 125245073 [PLA2G4], 125246655 [PLA2G4], 125266030 [PLA2G4], 125266031 [PLA2G4], 125266034 [PLA2G4], 125266162 [PLA2G4], 125266251 [PLA2G4], 125266252 [PLA2G4], 125266253 [PLA2G4], 125266254 [PLA2G4], 125266255 [PLA2G4], 125266256 [PLA2G4], 125266257 [PLA2G4], 125266258 [PLA2G4], 125266259 [PLA2G4], 125266261 [PLA2G4], 125266268 [PLA2G4], 125266277 [PLA2G4], 125266278 [PLA2G4], 125266279 [PLA2G4], 125266336 [PLA2G4]) via Calcium cation
  plcg1/plcg2 -> prkcaa group (prkcaa, prkcab, prkcbb, prkcba, prkcg) via Diacylglycerol
  plcg1/plcg2 --- si:ch73-109i22.2
  prkcaa group -> raf1a/raf1b
  prkcaa group -> sphk2/125274040 [SPHK] (phosphorylation)
  sphk2/125274040 [SPHK] ..> hrasb group (hrasb, hrasa, kras, nras, zgc:55558)
  hrasb group -> raf1a/raf1b
  raf1a/raf1b -> map2k1/map2k2a/map2k2b (phosphorylation)
  map2k1/map2k2a/map2k2b -> mapk1/mapk3 (phosphorylation)
  mapk1/mapk3 -> pla2g4ab group
  ppp3ccb group -> nfatc2a/125273340 [NFATC2] (dephosphorylation)
  nfatc2a/125273340 [NFATC2] => ptgs2b/ptgs2a
  src -> pik3cb group
  pik3cb group -> rac1l group (rac1l, rac1a, rac1b, rac2, rac3a, rac3b, 125259154 [RAC1], 125271174 [RAC1], 125252961 [RAC1], 125260328 [RAC1]); akt2l group (akt2l, akt3b, akt2, akt1, akt3a, 125278141 [AKT]) via Phosphatidylinositol-3,4,5-trisphosphate
  akt2l group -| casp9; bada/125264027 [BAD]/125264575 [BAD] (phosphorylation)
  cdc42l2/cdc42l/cdc42 -> mapk13 group (mapk13, mapk12b, mapk11, mapk14a, mapk12a, mapk14b, zgc:171775)
  mapk13 group -> mapkapk2b/mapkapk2a/mapkapk3 (phosphorylation)
  mapkapk2b/mapkapk2a/mapkapk3 -> hspb1/hspb15 (phosphorylation)

Genes
  vegfaa (125243192): vascular endothelial growth factor A-A isoform X1 [K05448]
  vegfab (125244347): vascular endothelial growth factor Ab isoform X1 [K05448]
  kdr (125277993): LOW QUALITY PROTEIN: vascular endothelial growth factor receptor 2 [K05098; EC 2.7.10.1]
  si:ch73-109i22.2 (125275480): SH2 domain-containing protein 2A isoform X1 [K08273]
  plcg1 (125260147): 1-phosphatidylinositol 4,5-bisphosphate phosphodiesterase gamma-1 isoform X1 [K01116; EC 3.1.4.11]
  plcg2 (125253968): LOW QUALITY PROTEIN: 1-phosphatidylinositol 4,5-bisphosphate phosphodiesterase gamma-2 [K05859; EC 3.1.4.11]
  prkcaa (125274046): protein kinase C, alpha, a isoform X1 [K02677; EC 2.7.11.13]
  prkcab (125268438): protein kinase C alpha type isoform X1 [K02677; EC 2.7.11.13]
  prkcbb (125271228): protein kinase C beta type isoform X1 [K19662; EC 2.7.11.13]
  prkcba (125272719): protein kinase C, beta a isoform X1 [K19662; EC 2.7.11.13]
  prkcg (125242974): protein kinase C alpha type [K19663; EC 2.7.11.13]
  sphk2 (125243043): sphingosine kinase 2 isoform X1 [K04718; EC 2.7.1.91]
  125274040: sphingosine kinase 1 [K04718; EC 2.7.1.91]
  hrasb (125265127): HRas proto-oncogene, GTPase b [K02833]
  hrasa (125247376): HRas proto-oncogene, GTPase a [K02833]
  zgc:55558 (125279450): GTPase KRas [K07827]
  kras (125246538): GTPase KRas isoform X1 [K07827]
  nras (125279259): GTPase NRas [K07828]
  raf1a (125259699): LOW QUALITY PROTEIN: raf-1 proto-oncogene, serine/threonine kinase a [K04366; EC 2.7.11.1]
  raf1b (125256524): RAF proto-oncogene serine/threonine-protein kinase isoform X1 [K04366; EC 2.7.11.1]
  map2k1 (125253954): LOW QUALITY PROTEIN: dual specificity mitogen-activated protein kinase kinase 1 [K04368; EC 2.7.12.2]
  map2k2a (125263787): dual specificity mitogen-activated protein kinase kinase 2a [K04369; EC 2.7.12.2]
  map2k2b (125250873): dual specificity mitogen-activated protein kinase kinase 2b [K04369; EC 2.7.12.2]
  mapk1 (125267337): mitogen-activated protein kinase 1 isoform X1 [K04371; EC 2.7.11.24]
  mapk3 (125275450): mitogen-activated protein kinase 3 [K04371; EC 2.7.11.24]
  125261869: cytosolic phospholipase A2 gamma-like isoform X1 [K16342; EC 3.1.1.4]
  125261870: cytosolic phospholipase A2 gamma-like isoform X1 [K16342; EC 3.1.1.4]
  125262001: cytosolic phospholipase A2 gamma-like isoform X1 [K16342; EC 3.1.1.4]
  pla2g4ab (125278200): cytosolic phospholipase A2 isoform X1 [K16342; EC 3.1.1.4]
  125245073: cytosolic phospholipase A2 gamma-like [K16342; EC 3.1.1.4]
  125246655: cytosolic phospholipase A2 gamma-like [K16342; EC 3.1.1.4]
  125266030: cytosolic phospholipase A2 gamma-like [K16342; EC 3.1.1.4]
  125266031: cytosolic phospholipase A2 gamma-like [K16342; EC 3.1.1.4]
  125266034: cytosolic phospholipase A2 zeta-like [K16342; EC 3.1.1.4]
  125266162: cytosolic phospholipase A2 gamma-like [K16342; EC 3.1.1.4]
  125266251: cytosolic phospholipase A2 gamma-like [K16342; EC 3.1.1.4]
  125266252: cytosolic phospholipase A2 gamma-like [K16342; EC 3.1.1.4]
  125266253: cytosolic phospholipase A2 gamma-like [K16342; EC 3.1.1.4]
  125266254: cytosolic phospholipase A2 gamma-like isoform X1 [K16342; EC 3.1.1.4]
  125266255: cytosolic phospholipase A2 gamma-like [K16342; EC 3.1.1.4]
  125266256: cytosolic phospholipase A2 gamma-like [K16342; EC 3.1.1.4]
  125266257: cytosolic phospholipase A2 gamma-like isoform X1 [K16342; EC 3.1.1.4]
  125266258: cytosolic phospholipase A2 gamma-like isoform X1 [K16342; EC 3.1.1.4]
  125266259: cytosolic phospholipase A2 gamma-like [K16342; EC 3.1.1.4]
  125266261: cytosolic phospholipase A2 gamma-like isoform X1 [K16342; EC 3.1.1.4]
  125266268: cytosolic phospholipase A2 gamma-like [K16342; EC 3.1.1.4]
  125266277: cytosolic phospholipase A2 gamma-like isoform X1 [K16342; EC 3.1.1.4]
  125266278: cytosolic phospholipase A2 gamma-like [K16342; EC 3.1.1.4]
  125266279: cytosolic phospholipase A2 gamma-like isoform X1 [K16342; EC 3.1.1.4]
  125266336: cytosolic phospholipase A2 gamma-like isoform X1 [K16342; EC 3.1.1.4]
  pla2g4aa (125250122): cytosolic phospholipase A2 [K16342; EC 3.1.1.4]
  pla2g4f.2 (125268789): cytosolic phospholipase A2 delta isoform X1 [K16342; EC 3.1.1.4]
  pla2g4f.1 (125268790): cytosolic phospholipase A2 zeta [K16342; EC 3.1.1.4]
  ppp3ccb (125259177): protein phosphatase 3, catalytic subunit, gamma isozyme, b isoform X1 [K04348; EC 3.1.3.16]
  ppp3cb (125259186): serine/threonine-protein phosphatase 2B catalytic subunit beta isoform isoform X1 [K04348; EC 3.1.3.16]
  ppp3ca (125252654): serine/threonine-protein phosphatase 2B catalytic subunit alpha isoform isoform X1 [K04348; EC 3.1.3.16]
  125265608: serine/threonine-protein phosphatase 2B catalytic subunit alpha isoform isoform X1 [K04348; EC 3.1.3.16]
  ppp3cca (125266516): protein phosphatase 3, catalytic subunit, gamma isozyme, a isoform X1 [K04348; EC 3.1.3.16]
  ppp3r1b (125271895): calcineurin subunit B type 1b [K06268]
  ppp3r1a (125277514): calcineurin subunit B type 1 [K06268]
  nfatc2a (125259721): nuclear factor of activated T-cells, cytoplasmic 2 isoform X1 [K17332]
  125273340: nuclear factor of activated T-cells, cytoplasmic 2 [K17332]
  ptgs2b (125278201): prostaglandin G/H synthase 2 isoform X1 [K11987; EC 1.14.99.1]
  ptgs2a (125250692): prostaglandin G/H synthase 2a [K11987; EC 1.14.99.1]
  ptk2ab (125244231): focal adhesion kinase 1 isoform X1 [K05725; EC 2.7.10.2]
  ptk2aa (125275844): protein tyrosine kinase 2aa isoform X1 [K05725; EC 2.7.10.2]
  shc2 (125263808): SHC-transforming protein 2 isoform X1 [K17447]
  pxnb (125279529): caskin-1 isoform X1 [K05760]
  pxna (125266924): paxillin a isoform X1 [K05760]
  cdc42l2 (125259709): cell division cycle 42 like 2 isoform X1 [K04393]
  cdc42l (125280834): cell division cycle 42, like [K04393]
  cdc42 (125256283): cell division control protein 42 homolog isoform X1 [K04393]
  mapk13 (125279668): mitogen-activated protein kinase 13 [K04441; EC 2.7.11.24]
  mapk12b (125246180): mitogen-activated protein kinase 12b isoform X1 [K04441; EC 2.7.11.24]
  mapk11 (125246181): mitogen-activated protein kinase 11 isoform X1 [K04441; EC 2.7.11.24]
  mapk14a (125279793): mitogen-activated protein kinase 14A isoform X1 [K04441; EC 2.7.11.24]
  mapk12a (125254075): mitogen-activated protein kinase 12 [K04441; EC 2.7.11.24]
  mapk14b (125257055): LOW QUALITY PROTEIN: mitogen-activated protein kinase 14B [K04441; EC 2.7.11.24]
  zgc:171775 (125260456): STKc_p38 domain-containing protein [K04441; EC 2.7.11.24]
  mapkapk2b (125280223): MAP kinase-activated protein kinase 2b [K04443; EC 2.7.11.1]
  mapkapk2a (125256441): MAP kinase-activated protein kinase 2 [K04443; EC 2.7.11.1]
  mapkapk3 (125256230): MAP kinase-activated protein kinase 3 [K04444; EC 2.7.11.1]
  hspb1 (125266299): heat shock protein beta-1 [K04455]
  hspb15 (125267091): heat shock protein, alpha-crystallin-related, b15 [K04455]
  src (125260602): LOW QUALITY PROTEIN: proto-oncogene tyrosine-protein kinase Src [K05704; EC 2.7.10.2]
  pik3cb (125248809): phosphatidylinositol 4,5-bisphosphate 3-kinase catalytic subunit beta isoform isoform X1 [K00922; EC 2.7.1.153]
  pik3ca (125256148): phosphatidylinositol 4,5-bisphosphate 3-kinase catalytic subunit alpha isoform [K00922; EC 2.7.1.153]
  zgc:158659 (125259868): phosphatidylinositol 4,5-bisphosphate 3-kinase catalytic subunit alpha isoform [K00922; EC 2.7.1.153]
  pik3cd (125259888): phosphatidylinositol 4,5-bisphosphate 3-kinase catalytic subunit delta isoform [K00922; EC 2.7.1.153]
  pik3r3b (125273996): phosphoinositide-3-kinase, regulatory subunit 3b (gamma) isoform X1 [K02649]
  pik3r1 (125267879): phosphatidylinositol 3-kinase regulatory subunit alpha isoform X1 [K02649]
  pik3r2 (125250735): phosphatidylinositol 3-kinase regulatory subunit beta [K02649]
  pik3r3a (125250270): phosphoinositide-3-kinase, regulatory subunit 3a (gamma) [K02649]
  125259154: ras-related C3 botulinum toxin substrate 1-like [K04392]
  125271174: ras-related C3 botulinum toxin substrate 1-like [K04392]
  rac1l (125271298): ras-related C3 botulinum toxin substrate 1 [K04392]
  125252961: ras-related C3 botulinum toxin substrate 1-like [K04392]
  rac1a (125254945): ras-related C3 botulinum toxin substrate 1 [K04392]
  rac1b (125268403): ras-related C3 botulinum toxin substrate 1b [K04392]
  125260328: ras-related C3 botulinum toxin substrate 1-like isoform X1 [K04392]
  rac2 (125276092): ras-related C3 botulinum toxin substrate 2 [K07860]
  rac3a (125271584): ras-related C3 botulinum toxin substrate 3a [K07861]
  rac3b (125255025): ras-related C3 botulinum toxin substrate 3b [K07861]
  akt2l (125262568): v-akt murine thymoma viral oncogene homolog 2, like [K04456; EC 2.7.11.1]
  125278141: RAC-alpha serine/threonine-protein kinase [K04456; EC 2.7.11.1]
  akt3b (125271808): RAC-gamma serine/threonine-protein kinase [K04456; EC 2.7.11.1]
  akt2 (125253756): RAC-beta serine/threonine-protein kinase [K04456; EC 2.7.11.1]
  akt1 (125269260): RAC-alpha serine/threonine-protein kinase [K04456; EC 2.7.11.1]
  akt3a (125276757): RAC-gamma serine/threonine-protein kinase [K04456; EC 2.7.11.1]
  casp9 (125259921): caspase-9 [K04399; EC 3.4.22.62]
  bada (125252459): uncharacterized protein bada [K02158]
  125264027: LOW QUALITY PROTEIN: bcl2-associated agonist of cell death-like [K02158]
  125264575: bcl2-associated agonist of cell death-like [K02158]

Compounds on the reference map, across all species
Calcium cation; Diacylglycerol; Nitric oxide; D-myo-Inositol 1,4,5-trisphosphate; Prostaglandin I2; Phosphatidylinositol-3,4,5-trisphosphate

Related pathways
  Arachidonic acid metabolism; MAPK signaling pathway; Calcium signaling pathway; Focal adhesion
